Thymidylate biosynthesis in Hyphomicrobium MC1

Genome GCF_000253295.1 (Alphaproteobacteria); 4 of 7 orthologous groups present.

- Dcd, dCTP deaminase (COG0717; EC 3.5.4.13): HYPMC_RS00135 (WP_013945686.1, 374 aa)
- Dut, dUTP pyrophosphatase (dUTPase) (COG0756; EC 3.6.1.23): HYPMC_RS21945 (WP_013950345.1, 183 aa)
- ThyA, Thymidylate synthase (COG0207; EC 2.1.1.45): HYPMC_RS17990 (WP_013949494.1, 264 aa)
- Tmk, Thymidylate kinase (COG0125; EC 2.7.4.9): HYPMC_RS09325 (WP_013947654.1, 209 aa)
Not found in this genome: NrdD (COG1328), Dut2 (COG4508), ThyX (COG1351)
